# Lipid metabolism > lipid degradation > fatty acid degradation > auxiliary degradation activities > dienoyl-CoA isomerase

Organism: Vaccinium macrocarpon
Source: MapMan bin assignment (PLAZA 5.0)

Genes assigned to this bin (1):
- vmacro01035

Identifier: 5.7.3.5.2
Parent bin: Lipid metabolism > lipid degradation > fatty acid degradation > auxiliary degradation activities
